Acarbose and validamycin biosynthesis - Mariprofundus ferrinatatus
KEGG pathway mfn00525
Organism: Mariprofundus ferrinatatus (Prokaryotes > Bacteria > other Pseudomonadota > Mariprofundus)
The steps and any description are KEGG's general ones. This genome's genes are matched to them by orthology.
Class: Metabolism > Biosynthesis of other secondary metabolites

Reactions
* D-Glucose 1-phosphate => dTDP-glucose. dTTP + D-Glucose 1-phosphate <=> Diphosphate + dTDP-glucose (R02328, EC 2.7.7.24). Catalysed by glucose-1-phosphate thymidylyltransferase: Ga0123462_0542, Ga0123462_1133.
* dTDP-glucose => dTDP-4-oxo-6-deoxy-D-glucose. dTDP-glucose <=> dTDP-4-oxo-6-deoxy-D-glucose + H2O (R06513, EC 4.2.1.46). Catalysed by dTDP-glucose 4,6-dehydratase: Ga0123462_0545, Ga0123462_1132.

Compounds on the reference map, across all species
D-Glucose 1-phosphate; dTDP-glucose; dTDP-4-amino-4,6-dideoxy-D-glucose; Acarbose; dTDP-4-oxo-6-deoxy-D-glucose; Validamycin A; 2-epi-5-epi-Valiolone; 2-epi-5-epi-Valiolone 7-phosphate; 5-epi-Valiolone 7-phosphate; 5-epi-Valiolone; 2-Keto-5-epi-valiolone; Valienone; Valienone 7-phosphate; Salbostatin; Cetoniacytone A; Validoxylamine A; alpha-D-Sedoheptulopyranose 7-phosphate; Acarbose 7IV-phosphate; 5-epi-Valiolol 7-phosphate; 1-epi-Valienol 7-phosphate; 1,7-Diphospho-1-epi-valienol; NDP-1-epi-valienol 7-phosphate; dTDP-acarviose-7-phosphate; 1-epi-Valienol 1-phosphate; NDP-1-epi-valienol; Salbostatin 6'-phosphate; Validamine 7-phosphate; Validone 7-phosphate; Validoxylamine A 7'-phosphate; 2-Amino-5-epi-valiolone; 2-Aminovalienone; Cetoniacytone B; Validamycin B; Valienol 1-phosphate; GDP-valienol; Valienol 7-phosphate

Related pathways
* Pentose phosphate pathway; Amino sugar and nucleotide sugar metabolism
